Pathway: Chloroalkane and chloroalkene degradation - Granulicella mallensis
KEGG pathway gma00625
Organism: Granulicella mallensis (Prokaryotes > Bacteria > Acidobacteriota > Granulicella)
Genes are placed on KEGG's reference pathway by orthology. The organism may not use every step.
Class: Metabolism > Xenobiotics biodegradation and metabolism

Reactions:
- Formaldehyde => Formate. Formaldehyde + NAD+ + H2O <=> Formate + NADH + H+ (R00604, EC 1.2.1.46). Catalysed by glutathione-independent formaldehyde dehydrogenase: AciX8_4762.
- Chloroacetaldehyde => Chloroacetic acid. Chloroacetaldehyde + NAD+ + H2O <=> Chloroacetic acid + NADH + H+ (R05286, EC 1.2.1.3). Catalysed by aldehyde dehydrogenase (NAD+): AciX8_3408.
- trans-3-Chloro-2-propene-1-ol => trans-3-Chloroallyl aldehyde. trans-3-Chloro-2-propene-1-ol + NAD+ <=> trans-3-Chloroallyl aldehyde + NADH + H+ (R05233, EC 1.1.1.1). Catalysed by alcohol dehydrogenase, propanol-preferring: AciX8_2812.
- trans-3-Chloroallyl aldehyde => trans-3-Chloroacrylic acid. trans-3-Chloroallyl aldehyde + H2O <=> trans-3-Chloroacrylic acid + 2 H+ (R05237, EC 1.2.1.3). Catalysed by aldehyde dehydrogenase (NAD+): AciX8_3408.
- cis-3-Chloro-2-propene-1-ol => cis-3-Chloroallyl aldehyde. cis-3-Chloro-2-propene-1-ol + NAD+ <=> cis-3-Chloroallyl aldehyde + NADH + H+ (R05234, EC 1.1.1.1). Catalysed by alcohol dehydrogenase, propanol-preferring: AciX8_2812.
- cis-3-Chloroallyl aldehyde => cis-3-Chloroacrylic acid. cis-3-Chloroallyl aldehyde + H2O <=> cis-3-Chloroacrylic acid + 2 H+ (R05238, EC 1.2.1.3). Catalysed by aldehyde dehydrogenase (NAD+): AciX8_3408.

Compounds on the reference map, across all species:
CO2; Acetyl-CoA; Glyoxylate; Formate; Formaldehyde; Acetaldehyde; Glycolate; Oxalate; 3-Oxopropanoate; CO; Ethylene glycol; Acetylene; Dichloromethane; Ethylene; Ethylene oxide; trans-1,3-Dichloropropene; cis-1,3-Dichloropropene; trans-3-Chloro-2-propene-1-ol; cis-3-Chloro-2-propene-1-ol; trans-3-Chloroallyl aldehyde; trans-3-Chloroacrylic acid; cis-3-Chloroacrylic acid; 1,2-Dichloroethane; 2-Chloroethanol; Chloroacetaldehyde; Chloroacetic acid; Tetrachloroethene; Trichloroethene; trans-1,2-Dichloroethene; cis-1,2-Dichloroethene; Vinyl chloride; Trichloroethanol; TCE epoxide; Dichloroacetate; Trichloroacetate; Chloral; cis-3-Chloroallyl aldehyde; 1,1,1-Trichloroethane; 1,1-Dichloroethane; Chloroethane; Chloroethylene oxide; 2-Hydroxyethyl-CoM; 2-Chloro-2-hydroxyethyl-CoM

Related pathways:
- Pyruvate metabolism; Glyoxylate and dicarboxylate metabolism; Methane metabolism
